Fatty acid activation in Corynebacterium stationis 622 DSM 20302
Subsystem of EMBL GEMs Corynebacterium stationis 622 DSM 20302, a genome-scale metabolic model of Corynebacterium stationis 622 DSM 20302. It holds 4 reactions and 3 genes.
The model file names no subsystems; reactions are grouped by the subsystem or pathway that their identifiers have in BiGG, VMH, KEGG or MetaCyc, so a group may be only a fragment of its pathway.

- ATP + CoA + Hexadecanoate (n-C16:0) -> AMP + Palmitoyl-CoA (n-C16:0CoA) + Diphosphate in the cytosol. Fatty acid  CoA ligase  hexadecanoate (EC 6.2.1.3), encoded by WP_075722267.1 or CSTAT_RS01880 [WP_075722287_1] or CSTAT_RS03905 [WP_075722535_1].
- ATP + CoA + Hexadecenoate (n-C16:1) -> AMP + Hexadecenoyl-CoA (n-C16:1CoA) + Diphosphate in the cytosol. Fatty acid  CoA ligase  hexadecenoate, encoded by WP_075722267.1 or CSTAT_RS01880 [WP_075722287_1].
- ATP + CoA + Octadecenoate (n-C18:1) -> AMP + Octadecenoyl-CoA (n-C18:1CoA) + Diphosphate in the cytosol. Fatty acid  CoA ligase  octadecenoate, encoded by WP_075722267.1 or CSTAT_RS01880 [WP_075722287_1].
- ATP + CoA + Octanoate (n-C8:0) -> AMP + Octanoyl-CoA (n-C8:0CoA) + Diphosphate in the cytosol. Fatty-acid--CoA ligase (octanoate) (EC 6.2.1.3), no gene assigned.